L-cysteine biosynthesis in Singulisphaera acidiphila DSM 18658

Class: Amino-acid biosynthesis. Proteins placed by automatic annotation (unreviewed entries).

Sub-pathway: L-cysteine from L-serine
Step 2 of 2: cysteine synthase (EC 2.5.1.47); cystathionine beta-synthase (EC 4.2.1.22). Genes: Sinac_7195 (L0DQL3)
  O-acetyl-L-serine + hydrogen sulfide = L-cysteine + acetate [RHEA:14829]
  L-homocysteine + L-serine = L,L-cystathionine + H2O [RHEA:10112]
